GDP-alpha-D-mannose biosynthesis in Bifidobacterium gallicum DSM 20093 = LMG 11596

Class: Nucleotide-sugar biosynthesis. Proteins placed by automatic annotation (unreviewed entries).

Other members. Genes: BGLCM_1430 (D1NWT6)
